Organism: Oryza brachyantha
Source: MapMan bin assignment (PLAZA 5.0)

Genes assigned to this bin (1):
- LOC102699931 (uncharacterized LOC102699931)

MapMan bin: RNA biosynthesis > RNA polymerase III-dependent transcription > TFIIIc transcription factor complex > promotor-binding component TFC3
Identifier: 15.4.4.3
Parent bin: RNA biosynthesis > RNA polymerase III-dependent transcription > TFIIIc transcription factor complex
